Pathway: Various types of N-glycan biosynthesis - Penaeus monodon (black tiger shrimp)
KEGG pathway pmoo00513
Organism: Penaeus monodon (black tiger shrimp) (Eukaryotes > Animals > other Arthropods > Crustaceans)
Derived from the reference map by orthology, which does not show that the pathway is active here.
Class: Metabolism > Glycan biosynthesis and metabolism

Reactions:
- (Glc)3 (GlcNAc)2 (Man)9 (PP-Dol)1 + Protein asparagine => Dolichyl diphosphate + (Glc)3 (GlcNAc)2 (Man)9 (Asn)1. Protein asparagine + G00008 <=> Dolichyl diphosphate + G00009 (R05976, EC 2.4.99.18). Catalysed by dolichyl-diphosphooligosaccharide---protein glycosyltransferase: Stt3B (119580815), Stt3A (119599262); dolichyl-diphosphooligosaccharide---protein glycosyltransferase subunit 1 (ribophorin I): 119597946; dolichyl-diphosphooligosaccharide---protein glycosyltransferase subunit 2 (ribophorin II): OstDelta (119594667); dolichyl-diphosphooligosaccharide---protein glycosyltransferase subunit DAD1/OST2: Dad1 (119596950); dolichyl-diphosphooligosaccharide---protein glycosyltransferase subunit DDOST/WBP1: Ost48 (119591760); dolichyl-diphosphooligosaccharide---protein glycosyltransferase subunit MAGT1/TUSC3: Ostgamma (119591529); oligosaccharyltransferase complex subunit OSTC: 119596475; transmembrane protein 258: kud (119573368); dolichyl-diphosphooligosaccharide--protein glycosyltransferase subunit KCP2: 119585712.
- (GlcNAc)2 (Man)9 (Asn)1 => (GlcNAc)2 (Man)8 (Asn)1. H2O + G00011 <=> D-Mannose + G10694 (R06722, EC 3.2.1.209). Catalysed by endoplasmic reticulum Man9GlcNAc2 1,2-alpha-mannosidase: alpha-Man-Ib (119575095).
- (GlcNAc)2 (Man)8 (Asn)1 => (GlcNAc)2 (Man)5 (Asn)1. G10694 + 3 H2O <=> G00012 + 3 D-Mannose (R12479, EC 3.2.1.113). Catalysed by mannosyl-oligosaccharide alpha-1,2-mannosidase: alpha-Man-Ia (119580261).
- (GlcNAc)2 (Man)5 (Asn)1 => (GlcNAc)3 (Man)5 (Asn)1. UDP-N-acetyl-D-glucosamine + G00012 <=> UDP + G00013 (R05983, EC 2.4.1.101). Catalysed by alpha-1,3-mannosyl-glycoprotein beta-1,2-N-acetylglucosaminyltransferase: 119575434.
- (GlcNAc)3 (Man)5 (Asn)1 => (GlcNAc)3 (Man)3 (Asn)1. G00013 + 2 H2O <=> G00014 + 2 alpha-D-Mannose (R05984, EC 3.2.1.114). Catalysed by alpha-mannosidase II: 119578776.
- (GlcNAc)3 (Man)3 (Asn)1 => (GlcNAc)4 (Man)3 (Asn)1. UDP-N-acetyl-D-glucosamine + G00014 <=> UDP + G00015 (R05985, EC 2.4.1.143). Catalysed by alpha-1,6-mannosyl-glycoprotein beta-1,2-N-acetylglucosaminyltransferase: 119585763, 119598120.
- (GlcNAc)4 (Man)3 (Asn)1 => Core fucose. GDP-L-fucose + G00015 <=> GDP + Core fucose (R05988, EC 2.4.1.68). Catalysed by glycoprotein 6-alpha-L-fucosyltransferase: 119581728, 119581754, 119582197, 119582203, 119586507, FucT6 (119586792).
- Core fucose => (Gal)2 (GlcNAc)4 (LFuc)1 (Man)3 (Asn)1. 2 UDP-D-galactose + Core fucose <=> 2 UDP + G00017 (R05989, EC 2.4.1.38). Catalysed by beta-1,4-galactosyltransferase 3: 119596038.
- (GlcNAc)4 (Man)3 (Xyl)1 (Asn)1 => (GlcNAc)4 (LFuc)1 (Man)3 (Xyl)1 (Asn)1. GDP-L-fucose + G00179 <=> GDP + G13056 (R09318, EC 2.4.1.214). Catalysed by glycoprotein 3-alpha-L-fucosyltransferase: 119568966.
- (GlcNAc)3 (Man)3 (Asn)1 => (GlcNAc)3 (LFuc)1 (Man)3 (Asn)1. GDP-L-fucose + G00014 <=> GDP + G10770 (R09319, EC 2.4.1.68). Catalysed by glycoprotein 6-alpha-L-fucosyltransferase: 119581728, 119581754, 119582197, 119582203, 119586507, FucT6.
- (Gal)1 (GlcNAc)3 (LFuc)1 (Man)3 (Asn)1 => (Gal)1 (GlcNAc)2 (LFuc)1 (Man)3 (Asn)1. G13057 + H2O <=> N-Acetyl-D-glucosamine + G13058 (R09323, EC 3.2.1.52). Catalysed by hexosaminidase: 119586439, 119587882, 119589962, 119599038.
- (Gal)1 (GlcNAc)2 (LFuc)1 (Man)3 (Asn)1 => (Gal)1 (GlcNAc)2 (LFuc)2 (Man)3 (Asn)1. GDP-L-fucose + G13058 <=> GDP + G13059 (R09324, EC 2.4.1.-). Catalysed by alpha-1,3-fucosyltransferase: 119570143, 119576704, 119582470, 119582551, 119582948, 119583724, 119588527, 119589138, 119598199.
- (GlcNAc)3 (LFuc)1 (Man)3 (Asn)1 => (GlcNAc)3 (LFuc)2 (Man)3. GDP-L-fucose + G10770 <=> GDP + G05477 (R11318, EC 2.4.1.214). Catalysed by glycoprotein 3-alpha-L-fucosyltransferase: 119568966.
- UDP-N-acetyl-D-glucosamine + N-Acetyl-D-glucosaminyldiphosphodolichol <=> UDP + N,N'-Chitobiosyldiphosphodolichol (R05970, EC 2.4.1.141). Catalysed by beta-1,4-N-acetylglucosaminyltransferase: Alg13 (119575474); beta-1,4-N-acetylglucosaminyltransferase: Alg14 (119591898).
- GDP-D-mannose + N,N'-Chitobiosyldiphosphodolichol <=> GDP + G00003 (R05972, EC 2.4.1.142). Catalysed by beta-1,4-mannosyltransferase: Alg1 (119577950).
- UDP-N-acetyl-D-glucosamine + G00015 <=> UDP + G00020 (R05987, EC 2.4.1.145). Catalysed by alpha-1,3-mannosylglycoprotein beta-1,4-N-acetylglucosaminyltransferase A/B: Mgat4a (119578084).
- G00005 + GDP-D-mannose <=> G10526 + GDP (R06127, EC 2.4.1.131). Catalysed by alpha-1,2-mannosyltransferase: Alg11 (119597735).
- G10526 + GDP-D-mannose <=> G00006 + GDP (R06128, EC 2.4.1.131). Catalysed by alpha-1,2-mannosyltransferase: Alg11.
- Dolichyl phosphate D-mannose + G00006 <=> Dolichyl phosphate + G10595 (R06258, EC 2.4.1.258). Catalysed by alpha-1,3-mannosyltransferase: Alg3 (119576205).
- Dolichyl phosphate D-mannose + G10597 <=> Dolichyl phosphate + G00007 (R06261, EC 2.4.1.261). Catalysed by alpha-1,2-mannosyltransferase: Alg9 (119594709).

Interactions and regulation (reference wiring, genes placed by orthology):
- alpha-Man-Ib is linked to alpha-Man-Ia (relation type not given).
- alpha-Man-Ia is linked to 119575434 [MGAT1] (relation type not given).
- 119575434 [MGAT1] is linked to 119578776 [MAN2] (relation type not given).
- 119578776 [MAN2] is linked to 119585763 [MGAT2]/119598120 [MGAT2] (relation type not given).
- 119568966 [glycoprotein 3-alpha-L-fucosyltransferase] is linked to 119569580 [HEXA_B] group (119569580 [HEXA_B], 119569601 [HEXA_B], 119569621 [HEXA_B], 119573160 [HEXA_B], 119573161 [HEXA_B], 119577877 [HEXA_B], 119578031 [HEXA_B], 119592053 [HEXA_B]) (relation type not given).

Other genes on the map:
- 119569580: chitooligosaccharidolytic beta-N-acetylglucosaminidase-like [K12373; EC 3.2.1.52]
- 119569601: chitooligosaccharidolytic beta-N-acetylglucosaminidase-like [K12373; EC 3.2.1.52]
- 119569621: chitooligosaccharidolytic beta-N-acetylglucosaminidase-like [K12373; EC 3.2.1.52]
- 119573160: chitooligosaccharidolytic beta-N-acetylglucosaminidase-like [K12373; EC 3.2.1.52]
- 119573161: chitooligosaccharidolytic beta-N-acetylglucosaminidase-like [K12373; EC 3.2.1.52]
- 119577877: beta-hexosaminidase subunit alpha-like [K12373; EC 3.2.1.52]
- 119578031: beta-hexosaminidase subunit alpha-like [K12373; EC 3.2.1.52]
- 119592053: beta-hexosaminidase subunit beta-like [K12373; EC 3.2.1.52]

Modules complete in this genome:
- N-glycosylation by oligosaccharyltransferase (M00072)
